Biosynthesis of siderophore group nonribosomal peptides - Streptomyces lividans
KEGG pathway slv01053
Organism: Streptomyces lividans (Prokaryotes > Bacteria > Actinomycetota > Streptomyces)
Derived from the reference map by orthology, which does not show that the pathway is active here.
Class: Metabolism > Metabolism of terpenoids and polyketides

[Reactions]
2,3-Dihydroxybenzoate => Enterochelin. 6 ATP + 3 2,3-Dihydroxybenzoate + 3 L-Serine <=> Enterochelin + 6 AMP + 6 Diphosphate (R07644, EC 6.3.2.14). Catalysed by enterobactin synthetase component D / holo-[acyl-carrier protein] synthase: SLIV_05145; 2,3-dihydroxybenzoate---[aryl-carrier protein] ligase: SLIV_00895.
Isochorismate => Salicylate. Isochorismate <=> Salicylate + Pyruvate (R06602, EC 4.2.99.21). Catalysed by salicylate synthetase: SLIV_00845.

[Other genes on the map]
SLIV_00885: non-ribosomal peptide synthetase [K12240; EC 6.2.1.69]
SLIV_00875: thiazolinyl imide reductase [K12241]
